A KEGG organism pathway
Organism: Humisphaera borealis (Prokaryotes > Bacteria > Planctomycetota > Humisphaera)
The steps and any description are KEGG's general ones. This genome's genes are matched to them by orthology.

## Genes
* IPV69_21915: exo-alpha-sialidase [K01186; EC 3.2.1.18]
* IPV69_24035: exo-alpha-sialidase [K01186; EC 3.2.1.18]

Name of this pathway: Other glycan degradation - Humisphaera borealis
KEGG pathway hbs00511
Class: Metabolism > Glycan biosynthesis and metabolism
